Nucleocytoplasmic transport - Pochonia chlamydosporia
KEGG pathway pchm03013
Organism: Pochonia chlamydosporia (Eukaryotes > Fungi > Ascomycetes > Sordariomycetes)
Projected from a reference pathway through KEGG orthologs, so not all of it need apply to this organism.
Only part of this genome's gene assignments is listed here.
Class: Genetic Information Processing > Translation

Genes:
- VFPPC_04839: elongation factor 1-alpha [K03231]
- VFPPC_12843: GTP-binding nuclear protein RAN/TC4 [K07936]
- VFPPC_01790: TPR/MLP1/MLP2-like protein [K09291]
- VFPPC_13410: ubiquitin-conjugating enzyme, E2 [K10577]
- VFPPC_04789: ATP-dependent RNA helicase SUB2 [K12812; EC 5.6.2.7]
- VFPPC_08758: RNA recognition motif domain-containing protein [K12876]
- VFPPC_04463: nuclear matrix protein [K12878]
- VFPPC_07624: tho2 protein [K12879]
- VFPPC_16182: hypothetical protein [K12880]
- VFPPC_02980: RNA binding protein [K12881]
- VFPPC_12968: RNA recognition motif domain-containing protein [K12881]
- VFPPC_05765: cap binding protein [K12882]
- VFPPC_04314: RNA recognition motif domain-containing protein [K12883]
- VFPPC_14011: eukaryotic initiation factor 4A [K13025; EC 5.6.2.7]
- VFPPC_00643: PWI domain mRNA processing protein [K13171]
- VFPPC_12835: THO complex, subunit 5 [K13174]
- VFPPC_01680: protein transporter sec-13 [K14004]
- VFPPC_00437: mRNA export factor mex67 [K14284]
- VFPPC_06122: nuclear transport factor 2, Eukaryote [K14285]
- VFPPC_02625: exportin-T [K14288]
- VFPPC_00996: exportin-1 [K14290]
- VFPPC_09146: RNA binding protein Pym [K14294]
- VFPPC_01388: nucleoporin SONB [K14297]
- VFPPC_09527: poly(A)+ RNA export protein [K14298]
- VFPPC_05120: nuclear pore complex subunit [K14299]
- VFPPC_07335: nuclear pore complex subunit [K14300]
- VFPPC_05516: nuclear pore complex protein [K14301]
- VFPPC_03005: nucleoporin, NSP1-lik [K14306]
- VFPPC_14163: nucleoporin NUP49/NSP49 [K14307]
- VFPPC_16136: nuclear pore protein NUP57 [K14308]
- VFPPC_01994: nuclear pore protein (Nic96) [K14309]
- VFPPC_04351: hypothetical protein [K14310]
- VFPPC_04376: nucleoporin [K14311]
- VFPPC_07646: non-repetitive nucleoporin [K14312]
- VFPPC_12978: nuclear envelope protein [K14315]
- VFPPC_00452: ran GTPase activating protein 1 [K14319]
- VFPPC_07033: Sin3-associated polypeptide Sap18 [K14324]
- VFPPC_08618: nucleotide-binding, alpha-beta plait [K14325]
- VFPPC_03160: ATP-dependent helicase NAM7 [K14326; EC 5.6.2.5, 5.6.2.3]
- VFPPC_03536: nonsense-mediated mRNA decay factor [K14327]
- VFPPC_02030: nonsense-mediated mRNA decay protein [K14328]
- VFPPC_09880: importin alpha subunit [K15042]
- VFPPC_09590: ATP-dependent RNA helicase DBP5 [K18655; EC 5.6.2.7]
- VFPPC_05876: RNA export mediator Gle1 [K18723]
- VFPPC_05695: nuclear pore complex component [K18724]
- VFPPC_08139: nuclear envelope pore membrane protein [K18725]
- VFPPC_04131: importin beta-2 subunit [K18752]
- VFPPC_01752: importin beta-4 subunit [K20221]
- VFPPC_05012: importin beta-5 subunit [K20224]
- VFPPC_14260: endoplasmic reticulum protein [K20724]
